Riboflavin biosynthesis in [Clostridium] fimetarium

Class: Cofactor biosynthesis. Proteins placed by automatic annotation (unreviewed entries).

Sub-pathway: 2-hydroxy-3-oxobutyl phosphate from D-ribulose 5-phosphate
Step 1 of 1: 3,4-dihydroxy-2-butanone-4-phosphate synthase (EC 4.1.99.12); GTP cyclohydrolase II (EC 3.5.4.25). Genes: ribBA (SAMN05421659_102192, A0A1I0MWY9)
  D-ribulose 5-phosphate = (2S)-2-hydroxy-3-oxobutyl phosphate + formate + H(+) [RHEA:18457]
  GTP + 4 H2O = 2,5-diamino-6-hydroxy-4-(5-phosphoribosylamino)-pyrimidine + formate + 2 phosphate + 3 H(+) [RHEA:23704]

Sub-pathway: 5-amino-6-(D-ribitylamino)uracil from GTP
Step 2 of 4: diaminohydroxyphosphoribosylaminopyrimidine deaminase (EC 3.5.4.26); 5-amino-6-(5-phosphoribosylamino)uracil reductase (EC 1.1.1.193). Genes: SAMN05421659_102190 (A0A1I0MXS0)
  2,5-diamino-6-hydroxy-4-(5-phosphoribosylamino)-pyrimidine + H2O + H(+) = 5-amino-6-(5-phospho-D-ribosylamino)uracil + NH4(+) [RHEA:21868]
  5-amino-6-(5-phospho-D-ribitylamino)uracil + NADP(+) = 5-amino-6-(5-phospho-D-ribosylamino)uracil + NADPH + H(+) [RHEA:17845]

Sub-pathway: riboflavin from 2-hydroxy-3-oxobutyl phosphate and 5-amino-6-(D-ribitylamino)uracil
Step 1 of 2: 6,7-dimethyl-8-ribityllumazine synthase (EC 2.5.1.78). Genes: ribH (SAMN05421659_102193, A0A1I0MVV8)
  (2S)-2-hydroxy-3-oxobutyl phosphate + 5-amino-6-(D-ribitylamino)uracil = 6,7-dimethyl-8-(1-D-ribityl)lumazine + phosphate + 2 H2O + H(+) [RHEA:26152]
